Organism: Natronomonas salsuginis. Proteins placed by automatic annotation (unreviewed entries).

Sub-pathway: L-lysine from L-alpha-aminoadipate (Thermus route)
Step 2 of 5: [amino-group carrier protein]-L-2-aminoadipate 6-kinase (EC 2.7.2.17); [amino-group carrier protein]-L-glutamate 6-kinase (EC 2.7.2.19). Genes: lysZ (DM868_09940, A0A4U5JDL2)
  [amino-group carrier protein]-C-terminal-N-(1,4-dicarboxybutan-1-yl)-L-glutamine + ATP = [amino-group carrier protein]-C-terminal-N-(1-carboxy-5-phosphooxy-5-oxopentan-1-yl)-L-glutamine + ADP [RHEA:41944]
  [amino-group carrier protein]-C-terminal-gamma-(L-glutamyl)-L-glutamate + ATP = [amino-group carrier protein]-C-terminal-gamma-(5-phospho-L-glutamyl)-L-glutamate + ADP [RHEA:52632]
Step 3 of 5: [amino-group carrier protein]-6-phospho-L-2-aminoadipate reductase (EC 1.2.1.103); [amino-group carrier protein]-5-phospho-L-glutamate reductase (EC 1.2.1.106). Genes: lysY (DM868_09935, A0A4U5JBX0)
  [amino-group carrier protein]-C-terminal-N-(1-carboxy-5-oxopentan-1-yl)-L-glutamine + phosphate + NADP(+) = [amino-group carrier protein]-C-terminal-N-(1-carboxy-5-phosphooxy-5-oxopentan-1-yl)-L-glutamine + NADPH + H(+) [RHEA:41948]
  [amino-group carrier protein]-C-terminal-gamma-(L-glutamyl-5-semialdehyde)-L-glutamate + phosphate + NADP(+) = [amino-group carrier protein]-C-terminal-gamma-(5-phospho-L-glutamyl)-L-glutamate + NADPH + H(+) [RHEA:52668]
Step 4 of 5: [amino group carrier protein]-gamma-(L-lysyl)-L-glutamate aminotransferase (EC 2.6.1.118); [amino-group carrier protein]-gamma-(L-ornithyl)-L-glutamate aminotransferase (EC 2.6.1.124). Genes: lysJ (DM868_09945, A0A4U5JCV9)
  [amino-group carrier protein]-C-terminal-gamma-(L-lysyl)-L-glutamate + 2-oxoglutarate = [amino-group carrier protein]-C-terminal-N-(1-carboxy-5-oxopentan-1-yl)-L-glutamine + L-glutamate [RHEA:41952]
  [amino-group carrier protein]-C-terminal-gamma-(L-ornithyl)-L-glutamate + 2-oxoglutarate = [amino-group carrier protein]-C-terminal-gamma-(L-glutamyl-5-semialdehyde)-L-glutamate + L-glutamate [RHEA:52672]
Step 5 of 5: [amino group carrier protein]-lysine hydrolase (EC 3.5.1.130); [amino group carrier protein]-ornithine hydrolase (EC 3.5.1.132). Genes: lysK (DM868_09950, A0A4U5JI13)
  [amino-group carrier protein]-C-terminal-gamma-(L-lysyl)-L-glutamate + H2O = [amino-group carrier protein]-C-terminal-L-glutamate + L-lysine [RHEA:48684]
  [amino-group carrier protein]-C-terminal-gamma-(L-ornithyl)-L-glutamate + H2O = [amino-group carrier protein]-C-terminal-L-glutamate + L-ornithine [RHEA:52676]

Pathway: L-lysine biosynthesis via AAA pathway (amino-acid biosynthesis) in Natronomonas salsuginis.
